A KEGG organism pathway
Organism: Mus caroli (Ryukyu mouse) (Eukaryotes > Animals > Mammals > Rodents)
The steps and any description are KEGG's general ones. This genome's genes are matched to them by orthology.

Interactions and regulation (reference wiring, genes placed by orthology):
Key: -> activation, -| inhibition, => induced expression, =| repressed expression, --- binding, -+- dissociation, ..> indirect effect, -/- lost interaction, ... state change.
Cortisol -> Nr3c2
Nr3c2 => Scnn1a/Scnn1b/Scnn1g; Sgk1; Kras; Atp1a1 group (Atp1a1, Atp1a3, Atp1b4, Atp1b1, Atp1b3, Atp1b2, Fxyd2, 110291780 [ATP1A], 110296540 [ATP1A])
Sgk1 -> Kcnj1
Sgk1 -| Nedd4l (phosphorylation)
Nedd4l ubiquitinates Scnn1a/Scnn1b/Scnn1g
Kras -> Pik3r3 group (Pik3r3, Pik3r2, Pik3r1, Pik3ca, Pik3cd, Pik3cb) (indirect effect)
Pik3r3 group -> Phosphatidylinositol-3,4,5-trisphosphate
Phosphatidylinositol-3,4,5-trisphosphate -> Pdpk1
Pdpk1 -> Sgk1 (phosphorylation)
Aldosterone -> Nr3c2
Sfn/110296851 [SFN]/110306215 [SFN] --- Nedd4l
Ins/110286053 [INS] -> Insr
Insr -> Irs1
Irs1 -> Pik3r3 group
Igf1 -> Insr

Genes:
Hsd11b2 (110300601): corticosteroid 11-beta-dehydrogenase isozyme 2 [K00071; EC 1.1.1.-]
Pik3ca (110290798): phosphatidylinositol 4,5-bisphosphate 3-kinase catalytic subunit alpha isoform [K00922; EC 2.7.1.153]
Pik3cd (110292183): phosphatidylinositol 4,5-bisphosphate 3-kinase catalytic subunit delta isoform isoform X1 [K00922; EC 2.7.1.153]
Pik3cb (110301355): phosphatidylinositol 4,5-bisphosphate 3-kinase catalytic subunit beta isoform [K00922; EC 2.7.1.153]
Fxyd2 (110302161): sodium/potassium-transporting ATPase subunit gamma isoform X1 [K01538]
Atp1a1 (110290752): sodium/potassium-transporting ATPase subunit alpha-1 [K01539; EC 7.2.2.13]
110291780: sodium/potassium-transporting ATPase subunit alpha-4 [K01539; EC 7.2.2.13]
110296540: sodium/potassium-transporting ATPase subunit alpha-2 [K01539; EC 7.2.2.13]
Atp1a3 (110297290): sodium/potassium-transporting ATPase subunit alpha-3 isoform X1 [K01539; EC 7.2.2.13]
Atp1b4 (110287115): protein ATP1B4 [K01540]
Atp1b1 (110290643): sodium/potassium-transporting ATPase subunit beta-1 [K01540]
Atp1b3 (110301197): sodium/potassium-transporting ATPase subunit beta-3 [K01540]
Atp1b2 (110304973): sodium/potassium-transporting ATPase subunit beta-2 [K01540]
Pik3r3 (110292624): phosphatidylinositol 3-kinase regulatory subunit gamma [K02649]
Pik3r2 (110299855): phosphatidylinositol 3-kinase regulatory subunit beta isoform X1 [K02649]
Pik3r1 (110308009): phosphatidylinositol 3-kinase regulatory subunit alpha isoform X1 [K02649]
Prkca (110304357): protein kinase C alpha type [K02677; EC 2.7.11.13]
Mapk3 (110297836): mitogen-activated protein kinase 3 [K04371; EC 2.7.11.24]
Mapk1 (110311382): mitogen-activated protein kinase 1 [K04371; EC 2.7.11.24]
110286053: insulin [K04526]
Ins (110299132): insulin [K04526]
Insr (110300622): insulin receptor isoform X1 [K04527; EC 2.7.10.1]
Scnn1a (110295803): amiloride-sensitive sodium channel subunit alpha [K04824]
Scnn1b (110298060): amiloride-sensitive sodium channel subunit beta [K04825]
Scnn1g (110299034): amiloride-sensitive sodium channel subunit gamma [K04827]
Kcnj1 (110302297): potassium inwardly-rectifying channel subfamily J member 1 [K04995]
Igf1 (110304009): insulin-like growth factor I isoform X1 [K05459]
Pdpk1 (110312395): 3-phosphoinositide-dependent protein kinase 1 isoform X1 [K06276; EC 2.7.11.1]
Sfn (110293205): 14-3-3 protein sigma [K06644]
110296851: 14-3-3 protein sigma-like [K06644]
110306215: 14-3-3 protein sigma-like [K06644]
Kras (110296194): GTPase KRas isoform X1 [K07827]
Nr3c2 (110299932): mineralocorticoid receptor [K08555]
Sgk1 (110302862): serine/threonine-protein kinase Sgk1 isoform X1 [K13302; EC 2.7.11.1]
Nedd4l (110285033): E3 ubiquitin-protein ligase NEDD4-like isoform X6 [K13305; EC 2.3.2.26]
Nherf2 (110312668): sodium/hydrogen exchange regulatory cofactor NHE-RF2 [K13358]
Irs1 (110292727): insulin receptor substrate 1 [K16172]
Prkcb (110297826): protein kinase C beta type isoform X1 [K19662; EC 2.7.11.13]
Prkcg (110297763): protein kinase C gamma type [K19663; EC 2.7.11.13]

The pathway described above: Aldosterone-regulated sodium reabsorption - Mus caroli (Ryukyu mouse)
KEGG pathway mcal04960
Class: Organismal Systems > Excretory system
